Organism: Lolium perenne
Source: MapMan bin assignment (PLAZA 5.0)

Component MED25 (1):
V3.Lp_chr5_0G11120

Component MED26 (2):
V3.Lp_chr1_0G12524 V3.Lp_chr4_0G18584

Component MED34 (1):
V3.Lp_chr4_0G13356

MapMan bin: RNA biosynthesis > RNA polymerase II-dependent transcription > transcription co-activation > MEDIATOR complex > other components
Identifier: 15.3.4.4.5
Parent bin: RNA biosynthesis > RNA polymerase II-dependent transcription > transcription co-activation > MEDIATOR complex
Child terms with annotated genes: RNA biosynthesis > RNA polymerase II-dependent transcription > transcription co-activation > MEDIATOR complex > other components > component MED25 (1); RNA biosynthesis > RNA polymerase II-dependent transcription > transcription co-activation > MEDIATOR complex > other components > component MED26 (2); RNA biosynthesis > RNA polymerase II-dependent transcription > transcription co-activation > MEDIATOR complex > other components > component MED34 (1)
